Organism: Leptospira borgpetersenii serovar Hardjo-bovis str. JB197. Proteins placed by automatic annotation (unreviewed entries).

Member: phosphatidylglycerol--prolipoprotein diacylglyceryl transferase (EC 2.5.1.145). Genes: lgt (LBJ_1992, Q04RG4)
  L-cysteinyl-[prolipoprotein] + a 1,2-diacyl-sn-glycero-3-phospho-(1'-sn-glycerol) = an S-1,2-diacyl-sn-glyceryl-L-cysteinyl-[prolipoprotein] + sn-glycerol 1-phosphate + H(+) [RHEA:56712]

Pathway: lipoprotein biosynthesis (diacylglyceryl transfer) (protein modification) in Leptospira borgpetersenii serovar Hardjo-bovis str. JB197.
